Complex: Predicted complex ACTN2-HIF1A-LATS1-LATS2 and others
Organism: Homo sapiens
Complex Portal accession: CPX-15786

Components:
- LDB3 (LIM domain-binding protein 3, UniProt O75112)
- LATS1 (Serine/threonine-protein kinase LATS1, UniProt O95835)
- MYL1 (Myosin light chain 1/3, skeletal muscle isoform, UniProt P05976)
- MYH3 (Myosin-3, UniProt P11055)
- PYGM (Glycogen phosphorylase, muscle form, UniProt P11217)
- MYH7 (Myosin-7, UniProt P12883)
- MYH6 (Myosin-6, UniProt P13533)
- MYH8 (Myosin-8, UniProt P13535)
- NEB (Nebulin, UniProt P20929)
- ACTN2 (Alpha-actinin-2, UniProt P35609)
- TNNT3 (Troponin T, fast skeletal muscle, UniProt P45378)
- MYOM1 (Myomesin-1, UniProt P52179)
- MYOM2 (Myomesin-2, UniProt P54296)
- MYBPC1 (Myosin-binding protein C, slow-type, UniProt Q00872)
- TLE3 (Transducin-like enhancer protein 3, UniProt Q04726)
- MYBPC2 (Myosin-binding protein C, fast-type, UniProt Q14324)
- HIF1A (Hypoxia-inducible factor 1-alpha, UniProt Q16665)
- TSPAN33 (Tetraspanin-33, UniProt Q86UF1)
- TTN (Titin, UniProt Q8WZ42)
- MYL11 (Myosin regulatory light chain 11, UniProt Q96A32)
- RSPH6A (Radial spoke head protein 6 homolog A, UniProt Q9H0K4)
- MYOZ1 (Myozenin-1, UniProt Q9NP98)
- LATS2 (Serine/threonine-protein kinase LATS2, UniProt Q9NRM7)
- MYH13 (Myosin-13, UniProt Q9UKX3)
- MYH4 (Myosin-4, UniProt Q9Y623)

hu.MAP: huMAP3_09076.1
Evidence: machine learning method evidence used in automatic assertion (ECO:0008004)